L-cysteine biosynthesis in Paenibacillus agri

Class: Amino-acid biosynthesis. Proteins placed by automatic annotation (unreviewed entries).

Sub-pathway: L-cysteine from L-serine
Step 1 of 2: serine O-acetyltransferase (EC 2.3.1.30). Genes: cysE (HPT30_05070, A0A850EEY5)
  L-serine + acetyl-CoA = O-acetyl-L-serine + CoA [RHEA:24560]
Step 2 of 2: cysteine synthase (EC 2.5.1.47). Genes: cysK (HPT30_03985, A0A850EEA0), cysK (HPT30_09095, A0A850ELV8), cysK (HPT30_27585, A0A850ESE3)
  O-acetyl-L-serine + hydrogen sulfide = L-cysteine + acetate [RHEA:14829]
